Organism: Tripterygium wilfordii
Source: MapMan bin assignment (PLAZA 5.0)

Genes assigned to this bin (1):
- TWI75G1002

MapMan bin: Protein modification > phosphorylation > protein kinase (TLK)
Identifier: 18.4.20
Parent bin: Protein modification > phosphorylation
